Pathway: Pentose phosphate pathway - Lacticaseibacillus paracasei BL23
KEGG pathway lcb00030
Organism: Lacticaseibacillus paracasei BL23 (Prokaryotes > Bacteria > Bacilli > Lacticaseibacillus)
Projected from a reference pathway through KEGG orthologs, so not all of it need apply to this organism.
Class: Metabolism > Carbohydrate metabolism

The pentose phosphate pathway is a process of glucose turnover that produces NADPH as reducing equivalents and pentoses as essential parts of nucleotides. There are two different phases in the pathway. One is irreversible oxidative phase in which glucose-6P is converted to ribulose-5P by oxidative decarboxylation, and NADPH is generated. The other is reversible non-oxidative phase in which phosphorylated sugars are interconverted to generate xylulose-5P, ribulose-5P, and ribose-5P. Phosphoribosyl pyrophosphate (PRPP) formed from ribose-5P is an activated compound used in the biosynthesis of histidine and purine/pyrimidine nucleotides. This pathway map also shows the Entner-Doudoroff pathway where 6-P-gluconate is dehydrated and then cleaved into pyruvate and glyceraldehyde-3P.

Pentose phosphate pathway, oxidative phase, glucose-6P => ribulose-5P (module M00006, complete in this genome):
1) beta-D-Glucose 6-phosphate => D-Glucono-1,5-lactone 6-phosphate. beta-D-Glucose 6-phosphate + NADP+ <=> D-Glucono-1,5-lactone 6-phosphate + NADPH + H+ (R02736, EC 1.1.1.363, 1.1.1.49). Catalysed by glucose-6-phosphate 1-dehydrogenase: zwf (LCABL_08400). Alternatively: beta-D-Glucose 6-phosphate + NAD+ <=> D-Glucono-1,5-lactone 6-phosphate + NADH + H+ (R10907, EC 1.1.1.363). Catalysed by glucose-6-phosphate 1-dehydrogenase: zwf.
2) D-Glucono-1,5-lactone 6-phosphate => 6-Phospho-D-gluconate. D-Glucono-1,5-lactone 6-phosphate + H2O <=> 6-Phospho-D-gluconate (R02035, EC 3.1.1.31). Catalysed by 6-phosphogluconolactonase: ywcC (LCABL_10210).
3) 6-Phospho-D-gluconate => D-Ribulose 5-phosphate. 6-Phospho-D-gluconate + NADP+ <=> D-Ribulose 5-phosphate + CO2 + NADPH + H+ (R01528, EC 1.1.1.44). Catalysed by 6-phosphogluconate dehydrogenase: gntZ (LCABL_02270), gndA (LCABL_18990). Alternatively: 6-Phospho-D-gluconate + NAD+ <=> D-Ribulose 5-phosphate + CO2 + NADH + H+ (R10221, EC 1.1.1.343). Catalysed by 6-phosphogluconate dehydrogenase: gntZ, gndA.

Formaldehyde assimilation, ribulose monophosphate pathway (module M00345, complete in this genome):
1) D-Ribulose 5-phosphate + Formaldehyde <=> D-arabino-Hex-3-ulose 6-phosphate (R05338, EC 4.1.2.43). Catalysed by 3-hexulose-6-phosphate synthase: LCABL_04190, hps (LCABL_04490).
2) D-arabino-Hex-3-ulose 6-phosphate <=> D-Fructose 6-phosphate (R05339, EC 5.3.1.27). Catalysed by 6-phospho-3-hexuloisomerase: phi (LCABL_04200), phi (LCABL_04500).
3) D-Fructose 6-phosphate => D-Fructose 1,6-bisphosphate. ATP + D-Fructose 6-phosphate <=> ADP + D-Fructose 1,6-bisphosphate (R00756, EC 2.7.1.11). Catalysed by 6-phosphofructokinase 1: pfkA (LCABL_15840).
4) D-Fructose 1,6-bisphosphate <=> D-Glyceraldehyde 3-phosphate. D-Fructose 1,6-bisphosphate <=> Glycerone phosphate + D-Glyceraldehyde 3-phosphate (R01068, EC 4.1.2.13). Catalysed by fructose-bisphosphate aldolase, class II: Fba (LCABL_03500), LCABL_03930, LCABL_04060, sorG (LCABL_04290), fba (LCABL_05010).

Pentose phosphate pathway (Pentose phosphate cycle) (module M00004, partly present):
1) beta-D-Glucose 6-phosphate => D-Glucono-1,5-lactone 6-phosphate. Reaction R02736 (zwf), as in step 1 of module M00006. Alternatively: Reaction R10907 (zwf), as in step 1 of module M00006.
2) D-Glucono-1,5-lactone 6-phosphate => 6-Phospho-D-gluconate. Reaction R02035 (ywcC), as in step 2 of module M00006.
3) 6-Phospho-D-gluconate => D-Ribulose 5-phosphate. Reaction R01528 (gntZ, gndA), as in step 3 of module M00006. Alternatively: Reaction R10221 (gntZ, gndA), as in step 3 of module M00006.
4) D-Ribulose 5-phosphate <=> D-Xylulose 5-phosphate (R01529, EC 5.1.3.1). Catalysed by ribulose-phosphate 3-epimerase: rpe (LCABL_18350), rpe (LCABL_29200).
5) From the product of step 3: D-Ribulose 5-phosphate <=> D-Ribose 5-phosphate. D-Ribose 5-phosphate <=> D-Ribulose 5-phosphate (R01056, EC 5.3.1.6). Catalysed by ribose 5-phosphate isomerase A: rpiA (LCABL_24940), rpiA (LCABL_28660), rpiA (LCABL_29160).
6) D-Ribose 5-phosphate + D-Xylulose 5-phosphate <=> Sedoheptulose 7-phosphate + D-Glyceraldehyde 3-phosphate. Reaction R01641. No gene is listed for this step.
7) Sedoheptulose 7-phosphate + D-Glyceraldehyde 3-phosphate <=> D-Erythrose 4-phosphate + D-Fructose 6-phosphate. Reaction R08575. No gene is listed for this step.
8) D-Erythrose 4-phosphate + D-Xylulose 5-phosphate <=> D-Fructose 6-phosphate + D-Glyceraldehyde 3-phosphate. Reaction R01067. No gene is listed for this step.
9) D-Fructose 6-phosphate <=> alpha-D-Glucose 6-phosphate. alpha-D-Glucose 6-phosphate <=> D-Fructose 6-phosphate (R13199, EC 5.3.1.9). Catalysed by glucose-6-phosphate isomerase: pgi (LCABL_12870).
10) alpha-D-Glucose 6-phosphate <=> beta-D-Glucose 6-phosphate (R02739, EC 5.3.1.9). Catalysed by glucose-6-phosphate isomerase: pgi.

Further reactions:
- 2-Dehydro-3-deoxy-6-phospho-D-gluconate <=> D-Glyceraldehyde 3-phosphate + Pyruvate (R05605, EC 4.1.2.14). Catalysed by 2-dehydro-3-deoxyphosphogluconate aldolase / (4S)-4-hydroxy-2-oxoglutarate aldolase: eda-1 (LCABL_00520), eda-1 (LCABL_28630).
- D-Ribose 5-phosphate <=> 5-Phospho-alpha-D-ribose 1-diphosphate. ATP + D-Ribose 5-phosphate <=> AMP + 5-Phospho-alpha-D-ribose 1-diphosphate (R01049, EC 2.7.6.1). Catalysed by ribose-phosphate pyrophosphokinase: prs (LCABL_27500), prsA (LCABL_31000).
- 2-Dehydro-3-deoxy-D-gluconate => 2-Dehydro-3-deoxy-6-phospho-D-gluconate. ATP + 2-Dehydro-3-deoxy-D-gluconate <=> ADP + 2-Dehydro-3-deoxy-6-phospho-D-gluconate (R01541, EC 2.7.1.45). Catalysed by 2-dehydro-3-deoxygluconokinase: kdgK (LCABL_28640).
- D-Xylulose 5-phosphate => D-Glyceraldehyde 3-phosphate. D-Xylulose 5-phosphate + Orthophosphate <=> Acetyl phosphate + D-Glyceraldehyde 3-phosphate + H2O (R01621, EC 4.1.2.9). Catalysed by xylulose-5-phosphate/fructose-6-phosphate phosphoketolase: xpk (LCABL_01680), xpk (LCABL_29270).
- D-Fructose 1,6-bisphosphate => D-Fructose 6-phosphate. D-Fructose 1,6-bisphosphate + H2O <=> D-Fructose 6-phosphate + Orthophosphate (R00762, EC 3.1.3.11). Catalysed by fructose-1,6-bisphosphatase III: fbp (LCABL_22100).
- alpha-D-Glucose 6-phosphate <=> beta-D-Fructose 6-phosphate (R02740, EC 5.3.1.9). Catalysed by glucose-6-phosphate isomerase: pgi.
- D-Gluconic acid => 6-Phospho-D-gluconate. ATP + D-Gluconic acid <=> ADP + 6-Phospho-D-gluconate (R01737, EC 2.7.1.12). Catalysed by gluconokinase: gntK (LCABL_02280).
- D-Ribose <=> D-Ribose 5-phosphate. ATP + D-Ribose <=> ADP + D-Ribose 5-phosphate (R01051, EC 2.7.1.15). Catalysed by ribokinase: rbsK (LCABL_03260).
- alpha-D-Ribose 1-phosphate <=> D-Ribose 5-phosphate (R01057, EC 5.4.2.2, 5.4.2.7). Catalysed by phosphoglucomutase: pgm (LCABL_10630); phosphopentomutase: deoB (LCABL_02750), deoB (LCABL_25260).
- beta-D-Glucose <=> D-Glucono-1,5-lactone. beta-D-Glucose + NAD+ <=> D-Glucono-1,5-lactone + NADH + H+ (R01520, EC 1.1.1.47). Catalysed by glucose 1-dehydrogenase: gdh (LCABL_23550).
- beta-D-Glucose <=> D-Glucono-1,5-lactone. beta-D-Glucose + NADP+ <=> D-Glucono-1,5-lactone + NADPH + H+ (R01521, EC 1.1.1.47). Catalysed by glucose 1-dehydrogenase: gdh.
- 2-Deoxy-D-ribose 1-phosphate <=> 2-Deoxy-D-ribose 5-phosphate (R02749, EC 5.4.2.7). Catalysed by phosphopentomutase: deoB.
- 2-Deoxy-D-ribose 5-phosphate <=> D-Glyceraldehyde 3-phosphate. 2-Deoxy-D-ribose 5-phosphate <=> D-Glyceraldehyde 3-phosphate + Acetaldehyde (R01066, EC 4.1.2.4). Catalysed by deoxyribose-phosphate aldolase: deoC (LCABL_00070), deoC (LCABL_02740), deoC (LCABL_06340).
- Deoxyribose <=> 2-Deoxy-D-ribose 5-phosphate. 2-Deoxy-D-ribose 5-phosphate + ADP <=> Deoxyribose + ATP (R02750, EC 2.7.1.15). Catalysed by ribokinase: rbsK.
- 2-Amino-2-deoxy-D-gluconate => D-Glucosaminate-6-phosphate. 2-Amino-2-deoxy-D-gluconate + Protein N(pi)-phospho-L-histidine <=> D-Glucosaminate-6-phosphate + Protein histidine (R10407, EC 2.7.1.203). Catalysed by D-glucosaminate PTS system EIIA component: ptnA (LCABL_04120); D-glucosaminate PTS system EIIB component: sipB (LCABL_03870), ptfB (LCABL_04130); D-glucosaminate PTS system EIIC component: ptpC (LCABL_04140); D-glucosaminate PTS system EIID component: ptpD (LCABL_04150).

Compounds on the reference map, across all species:
Pyruvate; D-Glucose; D-Fructose 6-phosphate; D-Ribose 5-phosphate; D-Glyceraldehyde 3-phosphate; 5-Phospho-alpha-D-ribose 1-diphosphate; D-Ribose; 3-Phospho-D-glycerate; D-Glucono-1,5-lactone; D-Ribulose 5-phosphate; 2-Dehydro-3-deoxy-D-gluconate; beta-D-Glucose; D-Xylulose 5-phosphate; D-Gluconic acid; D-Glycerate; D-Erythrose 4-phosphate; 6-Phospho-D-gluconate; D-Fructose 1,6-bisphosphate; D-Glyceraldehyde; alpha-D-Ribose 1-phosphate; 2-Phospho-D-glycerate; alpha-D-Glucose 6-phosphate; 2-Deoxy-D-ribose 1-phosphate; 2-Deoxy-D-ribose 5-phosphate; D-Ribose 1,5-bisphosphate; beta-D-Glucose 6-phosphate; D-Ribulose 1,5-bisphosphate; 6-Phospho-2-dehydro-D-gluconate; D-Glucono-1,5-lactone 6-phosphate; Deoxyribose; Sedoheptulose; 2-Amino-2-deoxy-D-gluconate; 2-Dehydro-3-deoxy-6-phospho-D-gluconate; Sedoheptulose 7-phosphate; D-arabino-Hex-3-ulose 6-phosphate; 2-Keto-D-gluconic acid; D-Glucosaminate-6-phosphate

Modules complete in this genome:
- Formaldehyde assimilation, ribulose monophosphate pathway (M00345)
- PRPP biosynthesis, ribose-5P => PRPP (M00005)
- Pentose phosphate pathway, oxidative phase, glucose-6P => ribulose-5P (M00006)
- Pentose phosphate pathway, archaea, fructose-6P => ribose-5P (M00580)

Related pathways:
- Glycolysis / Gluconeogenesis; Pentose and glucuronate interconversions; Galactose metabolism; Purine metabolism; Pyrimidine metabolism; Histidine metabolism; Glyoxylate and dicarboxylate metabolism; Vitamin B6 metabolism
